A KEGG organism pathway
Organism: Peteryoungia desertarenae (Prokaryotes > Bacteria > Alphaproteobacteria > Peteryoungia)
Derived from the reference map by orthology, which does not show that the pathway is active here.
Only part of this genome's gene assignments is listed here.

Genes:
  ligA (FE840_015495): NAD-dependent DNA ligase LigA [K01972; EC 6.5.1.2]
  FE840_010805: replicative DNA helicase [K02314; EC 5.6.2.3]
  FE840_015930: DNA primase [K02316; EC 2.7.7.101]
  polA (FE840_005445): DNA polymerase I [K02335; EC 2.7.7.7]
  dnaE (FE840_011575): DNA polymerase III subunit alpha [K02337; EC 2.7.7.7]
  FE840_006150: DNA polymerase III subunit beta [K02338; EC 2.7.7.7]
  FE840_010925: DNA polymerase III subunit chi [K02339; EC 2.7.7.7]
  FE840_004415: DNA polymerase III subunit delta [K02340; EC 2.7.7.7]
  FE840_013540: DNA polymerase III subunit delta' [K02341; EC 2.7.7.7]
  FE840_003820: DNA polymerase III subunit epsilon [K02342; EC 2.7.7.7]
  dnaQ (FE840_004480): DNA polymerase III subunit epsilon [K02342; EC 2.7.7.7]
  FE840_015465: 3'-5' exonuclease [K02342; EC 2.7.7.7]
  FE840_005330: DNA polymerase III subunit gamma/tau [K02343; EC 2.7.7.7]
  FE840_013445: single-stranded DNA-binding protein [K03111]
  rnhA (FE840_008985): ribonuclease HI [K03469; EC 3.1.26.4]
  FE840_008330: ribonuclease HII [K03470; EC 3.1.26.4]

The pathway described above: DNA replication - Peteryoungia desertarenae
KEGG pathway pdes03030
Class: Genetic Information Processing > Replication and repair
